EMBL GEMs Bacillus methanolicus MGA3: Anaplerotic Reactions
Organism: Bacillus methanolicus MGA3
6 reactions and 7 genes.
The model file names no subsystems; reactions are grouped by the subsystem or pathway that their identifiers have in BiGG, VMH, KEGG or MetaCyc, so a group may be only a fragment of its pathway.

reaction | equation | compartment | EC | gene rule | PMID
ICL: Isocitrate lyase | Isocitrate -> Glyoxylate + Succinate | cytosol | 4.1.3.1 | WP_003348372.1 | -
MALS: Malate synthase | Acetyl-CoA + Glyoxylate + H2O -> Coenzyme A + H+ + L-Malate | cytosol | 2.3.3.9 | WP_003348374.1 | -
ME2: Malic enzyme (NADP) | L-Malate + Nicotinamide adenine dinucleotide phosphate -> CO2 + Nicotinamide adenine dinucleotide phosphate - reduced + Pyruvate | cytosol | 1.1.1.40 | WP_003347439.1 | -
PPA: Inorganic diphosphatase | H2O + Diphosphate -> H+ + 2 Phosphate | cytosol | 3.6.1.1 | WP_003347432.1 or WP_003349448.1 or WP_004435724.1 | -
PPA2: Inorganic triphosphatase | H2O + Inorganic triphosphate -> H+ + Phosphate + Diphosphate | cytosol | 3.6.1.25 | WP_004435724.1 | -
PPCK: Phosphoenolpyruvate carboxykinase | ATP + Oxaloacetate -> ADP + CO2 + Phosphoenolpyruvate | cytosol | 4.1.1.49 | WP_003347279.1 | -

Genes: WP_003348372.1, WP_003348374.1, WP_003347439.1, WP_003347432.1, WP_003349448.1, WP_004435724.1, WP_003347279.1